Disease: Holoprosencephaly 10
Species: Mus musculus
Database: Rat Genome Database disease ontology annotations
Identifier: DOID:9008280
Synonyms: Holoprosencephaly with Microphthalmia and First Branchial Arch Anomalies; HPE10
Parent terms: is a chromosome 1q41-q42 deletion syndrome; is a microphthalmia; is a holoprosencephaly; is a Facies
Evidence codes: ISO sequence orthology

Genes annotated directly (2):
- Gli2 (GLI-Kruppel family member GLI2): ISO from ClinVar PMID:14581620
- Disp1 (dispatched RND transporter family member 1): ISO from OMIM; ISO from ClinVar PMID:25741868
